Vitamin B6 metabolism - Eulemur rufifrons (Bennett's brown lemur)
KEGG pathway eruf00750
Organism: Eulemur rufifrons (Bennett's brown lemur) (Eukaryotes > Animals > Mammals > Primates)
The steps and any description are KEGG's general ones. This genome's genes are matched to them by orthology.
Only part of this genome's gene assignments is listed here.
Class: Metabolism > Metabolism of cofactors and vitamins

Reactions:
2-Oxo-3-hydroxy-4-phosphobutanoate <=> O-Phospho-4-hydroxy-L-threonine. O-Phospho-4-hydroxy-L-threonine + 2-Oxoglutarate <=> 2-Oxo-3-hydroxy-4-phosphobutanoate + L-Glutamate (R05085, EC 2.6.1.52). Catalysed by phosphoserine aminotransferase: PSAT1 (138387192).
Pyridoxine phosphate => Pyridoxal phosphate. Pyridoxine phosphate + Oxygen <=> Hydrogen peroxide + Pyridoxal phosphate (R00278, EC 1.4.3.5). Catalysed by pyridoxamine 5'-phosphate oxidase: PNPO (138391505).
Pyridoxal => Pyridoxal phosphate. ATP + Pyridoxal <=> ADP + Pyridoxal phosphate (R00174, EC 2.7.1.35). Catalysed by pyridoxine kinase: PDXK (138387802).
Pyridoxal phosphate => Pyridoxal. Pyridoxal phosphate + H2O <=> Pyridoxal + Orthophosphate (R00173, EC 3.1.3.74). Catalysed by pyridoxal phosphatase: PDXP (138396355); pyridoxal phosphate phosphatase PHOSPHO2: PHOSPHO2 (138385315).
Pyridoxine <=> Pyridoxal. Pyridoxine + Oxygen <=> Pyridoxal + Hydrogen peroxide (R01711, EC 1.4.3.5). Catalysed by pyridoxamine 5'-phosphate oxidase: PNPO.
Pyridoxine => Pyridoxine phosphate. ATP + Pyridoxine <=> ADP + Pyridoxine phosphate (R01909, EC 2.7.1.35). Catalysed by pyridoxine kinase: PDXK.
Pyridoxine phosphate => Pyridoxine. Pyridoxine + Orthophosphate <=> Pyridoxine phosphate + H2O (R01911, EC 3.1.3.74). Catalysed by pyridoxal phosphatase: PDXP; pyridoxal phosphate phosphatase PHOSPHO2: PHOSPHO2.
Pyridoxamine phosphate => Pyridoxal phosphate. Pyridoxamine phosphate + H2O + Oxygen <=> Pyridoxal phosphate + Ammonia + Hydrogen peroxide (R00277, EC 1.4.3.5). Catalysed by pyridoxamine 5'-phosphate oxidase: PNPO.
Pyridoxamine <=> Pyridoxal. Pyridoxamine + H2O + Oxygen <=> Pyridoxal + Ammonia + Hydrogen peroxide (R01710, EC 1.4.3.5). Catalysed by pyridoxamine 5'-phosphate oxidase: PNPO.
Pyridoxamine => Pyridoxamine phosphate. ATP + Pyridoxamine <=> ADP + Pyridoxamine phosphate (R02493, EC 2.7.1.35). Catalysed by pyridoxine kinase: PDXK.
Pyridoxamine phosphate => Pyridoxamine. Pyridoxamine + Orthophosphate <=> Pyridoxamine phosphate + H2O (R02494, EC 3.1.3.74). Catalysed by pyridoxal phosphatase: PDXP; pyridoxal phosphate phosphatase PHOSPHO2: PHOSPHO2.
